Organism: Durio zibethinus
Source: MapMan bin assignment (PLAZA 5.0)

Genes assigned to this bin (2):
- Duzib150G1635
- Duzib170G0814

MapMan bin: Cell wall organisation > hemicellulose > arabinogalactan > biosynthesis > beta-1,6-galactosyltransferase
Identifier: 21.2.5.1.2
Parent bin: Cell wall organisation > hemicellulose > arabinogalactan > biosynthesis
